Organism: Homo sapiens
Evidence: text mining, prediction, high-throughput screens or automatic expansion of pathway diagrams; not curated as such by hand

Text-mined or predicted regulation:
1. MARK1 (Serine/threonine-protein kinase MARK1) acts on [this gene product] [REACH, Sparser; PMID 33658912]
2. PLK1 (Serine/threonine-protein kinase PLK1) acts on [this gene product] [REACH, Sparser; PMID 33658912]
3. [this gene product] ([this gene product]) induces transcription of [this gene product] [ExTRI; PMID 21931278, 22688703]
4. ATOH7 (Transcription factor ATOH7) represses transcription of [this gene product] [GEREDB; PMID 16690048]
5. E2F4 (Transcription factor E2F4) regulates transcription of [this gene product] [HTRIdb, PAZAR, DoRothEA confidence D; PMID 17531812]
6. ESR1 (Estrogen receptor) induces transcription of [this gene product] [ExTRI; PMID 22688703]
7. NEUROD1 (Neurogenic differentiation factor 1) induces transcription of [this gene product] [ExTRI; PMID 21931278]
8. NEUROG1 (Neurogenin-1) induces transcription of [this gene product] [GEREDB; PMID 19578021]
9. Transcription factors without a cited paper, each regulates transcription of [this gene product]: CEBPA, CTCF, E2F1, EGR1, PRDM14, TFAP2C [PAZAR, DoRothEA confidence D]; CTBP2, EBF1, SUZ12, TCF12 [ENCODE-proximal]; PCGF2 [ReMap, DoRothEA confidence D]
10. Phosphorylation at Thr149 by PLK1 [REACH, Sparser; PMID 33658912]; MARK1 [REACH, Sparser; PMID 33658912]

Target: NEUROG2
Identifier: Q9H2A3
Protein name: Neurogenin-2